Organism: Vanilla planifolia
Source: MapMan bin assignment (PLAZA 5.0)

Genes assigned to this bin (1):
- HPP92_001440

MapMan bin: Coenzyme metabolism > iron-sulfur cluster assembly machinery > mitochondrial ISC system > export machinery > transport protein (ATM)
Identifier: 7.11.2.3.1
Parent bin: Coenzyme metabolism > iron-sulfur cluster assembly machinery > mitochondrial ISC system > export machinery
